Organism: Serpentinicella alkaliphila. Proteins placed by automatic annotation (unreviewed entries).

Sub-pathway: CTP from cytidine
Step 1 of 3: uridine/cytidine kinase (EC 2.7.1.48). Genes: udk (EDD79_103014, A0A4R2TDC8)
  cytidine + ATP = CMP + ADP + H(+) [RHEA:24674]
  uridine + ATP = UMP + ADP + H(+) [RHEA:16825]

Pathway: CTP biosynthesis via salvage pathway (pyrimidine metabolism) in Serpentinicella alkaliphila.
